Alpha-ribazole biosynthesis in Paraburkholderia phytofirmans OLGA172

Class: Nucleoside biosynthesis. Proteins placed by automatic annotation (unreviewed entries).

Sub-pathway: alpha-ribazole from 5,6-dimethylbenzimidazole
Step 1 of 2: nicotinate-nucleotide--dimethylbenzimidazole phosphoribosyltransferase (EC 2.4.2.21). Genes: cobT (AYM40_03765, A0A160FHM9)
  5,6-dimethylbenzimidazole + nicotinate beta-D-ribonucleotide = alpha-ribazole 5'-phosphate + nicotinate + H(+) [RHEA:11196]
